L-proline degradation into L-glutamate in Methylobacterium aquaticum

Class: Amino-acid degradation. Proteins placed by automatic annotation (unreviewed entries).

Sub-pathway: L-glutamate from L-proline
Step 2 of 2: L-glutamate gamma-semialdehyde dehydrogenase (EC 1.2.1.88); proline dehydrogenase (EC 1.5.5.2). Genes: putA (Maq22A_c20680, A0A0C6FVJ2), VP06_14960 (A0A0J6SKQ2)
  L-glutamate 5-semialdehyde + NAD(+) + H2O = L-glutamate + NADH + 2 H(+) [RHEA:30235]
  L-proline + a quinone = (S)-1-pyrroline-5-carboxylate + a quinol + H(+) [RHEA:23784]
